superpathway of 5-aminoimidazole ribonucleotide biosynthesis

Organism: Bifidobacterium breve 689b
Source: Bifidobacterium_breve_689b_PGDB PathoLogic 1.0 (computationally predicted pathway/genome database)

Reactions in order:
[5-aminoimidazole ribonucleotide biosynthesis II]
1. 5-phospho-α-D-ribose 1-diphosphate + L-glutamine + H2O => 5-phospho-β-D-ribosylamine + diphosphate + L-glutamate (EC 2.4.2.14; PRPPAMIDOTRANS-RXN)
   enzyme: Amidophosphoribosyltransferase, encoded by purF (KFKCNJGC_00589)
2. 5-phospho-β-D-ribosylamine + ATP + glycine => H+ + ADP + phosphate + N1-(5-phospho-β-D-ribosyl)glycinamide (EC 6.3.4.13; GLYRIBONUCSYN-RXN)
   enzyme: Phosphoribosylamine--glycine ligase, encoded by purD (KFKCNJGC_00587)
3. N1-(5-phospho-β-D-ribosyl)glycinamide + formate + ATP => H+ + N2-formyl-N1-(5-phospho-β-D-ribosyl)glycinamide + ADP + phosphate (EC 6.3.1.21; GARTRANSFORMYL2-RXN)
   no enzyme is linked to this step in the database
4. ATP + N2-formyl-N1-(5-phospho-β-D-ribosyl)glycinamide + L-glutamine + H2O => H+ + L-glutamate + ADP + phosphate + 2-(formamido)-N1-(5-phospho-β-D-ribosyl)acetamidine (EC 6.3.5.3; FGAMSYN-RXN)
   enzyme: Phosphoribosylformylglycinamidine synthase, encoded by purL (KFKCNJGC_00602)
5. ATP + 2-(formamido)-N1-(5-phospho-β-D-ribosyl)acetamidine => H+ + ADP + phosphate + 5-amino-1-(5-phospho-β-D-ribosyl)imidazole (EC 6.3.3.1; AIRS-RXN)
   enzyme: Phosphoribosylformylglycinamidine cyclo-ligase, encoded by purM (KFKCNJGC_00588)
[5-aminoimidazole ribonucleotide biosynthesis I]
6. an N10-formyltetrahydrofolate + N1-(5-phospho-β-D-ribosyl)glycinamide => a tetrahydrofolate + N2-formyl-N1-(5-phospho-β-D-ribosyl)glycinamide + H+ (EC 2.1.2.2; GART-RXN)
   no enzyme is linked to this step in the database
   follows step 2

Genes (4): purF, purD, purL, purM

Identifier: PWY-6277
Pathway class: 5-Aminoimidazole Ribonucleotide Biosynthesis
Sub-pathways: 5-aminoimidazole ribonucleotide biosynthesis II; 5-aminoimidazole ribonucleotide biosynthesis I
Evidence: computational
